Methylglyoxal degradation in Sphingomonas parva (ex Maeng et al. 2020)

Class: Secondary metabolite metabolism. Proteins placed by automatic annotation (unreviewed entries).

Sub-pathway: (R)-lactate from methylglyoxal
Step 2 of 2: hydroxyacylglutathione hydrolase (EC 3.1.2.6). Genes: gloB (E2493_16160, A0A4Y8ZP67)
  an S-(2-hydroxyacyl)glutathione + H2O = a 2-hydroxy carboxylate + glutathione + H(+) [RHEA:21864]

Not placed at a step:
Other members. Genes: gloA (E2493_09670, A0A4Y8ZT91)
